Amino sugar and nucleotide sugar metabolism - Methanobacterium lacus
KEGG pathway mel00520
Organism: Methanobacterium lacus (Prokaryotes > Archaea > Methanobacteriota > Methanobacterium)
Derived from the reference map by orthology, which does not show that the pathway is active here.
Class: Metabolism > Glycan biosynthesis and metabolism

UDP-GlcNAc biosynthesis, prokaryotes, Fru-6P => UDP-GlcNAc (module M00909, complete in this genome)
(1) D-Fructose 6-phosphate => D-Glucosamine 6-phosphate. L-Glutamine + D-Fructose 6-phosphate <=> L-Glutamate + D-Glucosamine 6-phosphate (R00768, EC 2.6.1.16). Catalysed by glutamine---fructose-6-phosphate transaminase (isomerizing): Metbo_2109, Metbo_1749.
(2) D-Glucosamine 6-phosphate <=> alpha-D-Glucosamine 1-phosphate. alpha-D-Glucosamine 1-phosphate <=> D-Glucosamine 6-phosphate (R02060, EC 5.4.2.10). Catalysed by phosphoglucosamine mutase: Metbo_2292.
(3) alpha-D-Glucosamine 1-phosphate => N-Acetyl-alpha-D-glucosamine 1-phosphate. Acetyl-CoA + alpha-D-Glucosamine 1-phosphate <=> CoA + N-Acetyl-alpha-D-glucosamine 1-phosphate (R05332, EC 2.3.1.157). Catalysed by UDP-N-acetylglucosamine diphosphorylase / glucose-1-phosphate thymidylyltransferase / UDP-N-acetylgalactosamine diphosphorylase / glucosamine-1-phosphate N-acetyltransferase / galactosamine-1-phosphate N-acetyltransferase: Metbo_2293.
(4) N-Acetyl-alpha-D-glucosamine 1-phosphate => UDP-N-acetyl-alpha-D-glucosamine. UTP + N-Acetyl-alpha-D-glucosamine 1-phosphate <=> Diphosphate + UDP-N-acetyl-alpha-D-glucosamine (R00416, EC 2.7.7.23). Catalysed by UDP-N-acetylglucosamine diphosphorylase / glucose-1-phosphate thymidylyltransferase / UDP-N-acetylgalactosamine diphosphorylase / glucosamine-1-phosphate N-acetyltransferase / galactosamine-1-phosphate N-acetyltransferase: Metbo_2293.

UDP-GalNAc biosynthesis, Fru-6P => UDP-GalNAc (module M01002, partly present)
(1) D-Fructose 6-phosphate => D-Glucosamine 6-phosphate. Reaction R00768 (Metbo_2109, Metbo_1749), as in step 1 of module M00909.
(2) D-Glucosamine 6-phosphate <=> D-Galactosamine 6-phosphate. Reaction R12220. No gene is listed for this step.
(3) D-Galactosamine 6-phosphate <=> alpha-D-Galactosamine 1-phosphate. Reaction R12221. No gene is listed for this step.
(4) alpha-D-Galactosamine 1-phosphate => N-Acetyl-alpha-D-galactosamine 1-phosphate. Acetyl-CoA + alpha-D-Galactosamine 1-phosphate <=> CoA + N-Acetyl-alpha-D-galactosamine 1-phosphate (R12242, EC 2.3.1.276). Catalysed by UDP-N-acetylglucosamine diphosphorylase / glucose-1-phosphate thymidylyltransferase / UDP-N-acetylgalactosamine diphosphorylase / glucosamine-1-phosphate N-acetyltransferase / galactosamine-1-phosphate N-acetyltransferase: Metbo_2293.
(5) N-Acetyl-alpha-D-galactosamine 1-phosphate <=> UDP-N-acetyl-D-galactosamine. UTP + N-Acetyl-alpha-D-galactosamine 1-phosphate <=> Diphosphate + UDP-N-acetyl-D-galactosamine (R10183, EC 2.7.7.83). Catalysed by UDP-N-acetylglucosamine diphosphorylase / glucose-1-phosphate thymidylyltransferase / UDP-N-acetylgalactosamine diphosphorylase / glucosamine-1-phosphate N-acetyltransferase / galactosamine-1-phosphate N-acetyltransferase: Metbo_2293.

UDP-Glc biosynthesis, Glc => UDP-Glc (module M00549, partly present)
(1) alpha-D-Glucose => alpha-D-Glucose 6-phosphate. Reaction R01786 or R02189. No gene is listed for this step.
(2) alpha-D-Glucose 6-phosphate <=> D-Glucose 1-phosphate. D-Glucose 1-phosphate <=> alpha-D-Glucose 6-phosphate (R00959, EC 5.4.2.2). Catalysed by phosphomannomutase / phosphoglucomutase: Metbo_2461.
(3) D-Glucose 1-phosphate <=> UDP-glucose. UTP + D-Glucose 1-phosphate <=> Diphosphate + UDP-glucose (R00289, EC 2.7.7.9). Catalysed by UTP--glucose-1-phosphate uridylyltransferase: Metbo_2084.

UDP-Xyl/L-Ara biosynthesis, UDP-Glc => UDP-Xyl => UDP-L-Ala (module M00997, partly present)
(1) UDP-glucose => UDP-glucuronate. UDP-glucose + H2O + 2 NAD+ <=> UDP-glucuronate + 2 NADH + 2 H+ (R00286, EC 1.1.1.22). Catalysed by UDPglucose 6-dehydrogenase: Metbo_0903.
(2) UDP-glucuronate => UDP-D-xylose. UDP-glucuronate <=> UDP-D-xylose + CO2 (R01384, EC 4.1.1.35). Catalysed by UDP-glucuronate decarboxylase: Metbo_0724.
(3) UDP-D-xylose <=> UDP-L-arabinose. Reaction R01473. No gene is listed for this step.

Further reactions
D-Mannose 6-phosphate <=> D-Mannose 1-phosphate (R01818, EC 5.4.2.8). Catalysed by phosphomannomutase / phosphoglucomutase: Metbo_2461.
UDP-glucose <=> UDP-alpha-D-galactose (R00291, EC 5.1.3.2). Catalysed by UDP-glucose 4-epimerase: Metbo_0865, Metbo_1293, Metbo_2083.
UDP-N-acetyl-alpha-D-glucosamine <=> UDP-N-acetyl-D-galactosamine (R00418, EC 5.1.3.7). Catalysed by UDP-N-acetylglucosamine/UDP-N-acetyl-alpha-D-glucosaminouronate 4-epimerase: Metbo_0865, Metbo_1293.
UDP-N-acetyl-alpha-D-glucosamine <=> UDP-N-acetyl-D-mannosamine (R00420, EC 5.1.3.14). Catalysed by UDP-N-acetylglucosamine 2-epimerase (non-hydrolysing): Metbo_1950.
D-Glucose 1-phosphate => dTDP-glucose. dTTP + D-Glucose 1-phosphate <=> Diphosphate + dTDP-glucose (R02328, EC 2.7.7.24). Catalysed by UDP-N-acetylglucosamine diphosphorylase / glucose-1-phosphate thymidylyltransferase / UDP-N-acetylgalactosamine diphosphorylase / glucosamine-1-phosphate N-acetyltransferase / galactosamine-1-phosphate N-acetyltransferase: Metbo_2293.

Other genes on the map
Metbo_0912: nucleotide sugar dehydrogenase [K02472; EC 1.1.1.336]
Metbo_0866: nucleotide sugar dehydrogenase [K13015; EC 1.1.1.136]
Metbo_1294: GDP-mannose 4,6-dehydratase [K01711; EC 4.2.1.47]
Metbo_0839: GDP-mannose 4,6-dehydratase [K01711; EC 4.2.1.47]

Modules complete in this genome
UDP-GlcNAc biosynthesis, prokaryotes, Fru-6P => UDP-GlcNAc (M00909)
